Organism: Capsella grandiflora. PlantSEED functional roles with their genes and reactions; genes were assigned by protein similarity to curated Arabidopsis enzymes.

Endo-1,4-beta-xylanase A precursor (EC 3.2.1.8)
  genes: Cagra.1383s0049.1, Cagra.12624s0001.1, Cagra.4395s0194.1, Cagra.7524s0002.1
  1-4-beta-Xylan <=> 1-4-D-xylooligosaccharides
Beta-xylosidase (EC 3.2.1.37)
  genes: Cagra.0248s0139.1, Cagra.6296s0001.1
  H2O + 1-4-D-xylooligosaccharides <=> beta-D-Xylose

PlantSEED subsystem: Xylan degradation.
Class: Cell wall
MetaCyc pathways covered: (1,4)-β-D-xylan degradation